Organism: Daucus carota
Source: MapMan bin assignment (PLAZA 5.0)

Genes assigned to this bin (2):
- DCAR_013716
- DCAR_016846

MapMan bin: Cell wall organisation > pectin > rhamnogalacturonan II > biosynthesis > 2-keto-3-deoxymanno-octulosonic acid (KDO) biosynthesis > KDO-8-phosphate synthase
Identifier: 21.3.3.1.2.2
Parent bin: Cell wall organisation > pectin > rhamnogalacturonan II > biosynthesis > 2-keto-3-deoxymanno-octulosonic acid (KDO) biosynthesis
